L-proline biosynthesis in Silvanigrella paludirubra

Class: Amino-acid biosynthesis. Proteins placed by automatic annotation (unreviewed entries).

Sub-pathway: L-glutamate 5-semialdehyde from L-glutamate
Step 1 of 2: glutamate 5-kinase (EC 2.7.2.11). Genes: proB (GCL60_13740, A0A6N6VUY5)
  L-glutamate + ATP = L-glutamyl 5-phosphate + ADP [RHEA:14877]
Step 2 of 2: glutamate-5-semialdehyde dehydrogenase (EC 1.2.1.41). Genes: proA (GCL60_13745, A0A6N6VQH9)
  L-glutamate 5-semialdehyde + phosphate + NADP(+) = L-glutamyl 5-phosphate + NADPH + H(+) [RHEA:19541]

Sub-pathway: L-proline from L-glutamate 5-semialdehyde
Step 1 of 1: pyrroline-5-carboxylate reductase (EC 1.5.1.2). Genes: proC (GCL60_10735, A0A6N6VQN3)
  L-proline + NADP(+) = (S)-1-pyrroline-5-carboxylate + NADPH + 2 H(+) [RHEA:14109]
  L-proline + NAD(+) = (S)-1-pyrroline-5-carboxylate + NADH + 2 H(+) [RHEA:14105]

Not placed at a step:
Other members. Genes: rocD (GCL60_10375, A0A6N6VPT4)
